Amino acid metabolism > degradation > branched-chain amino acid > valine
Cenchrus purpureus, MapMan bin assignment (PLAZA 5.0)

Identifier: 4.2.7.6
Parent bin: Amino acid metabolism > degradation > branched-chain amino acid
Child terms with annotated genes: Amino acid metabolism > degradation > branched-chain amino acid > valine > 3-hydroxyisobutyrate dehydrogenase (2); Amino acid metabolism > degradation > branched-chain amino acid > valine > methylmalonate-semialdehyde dehydrogenase (3)

Amino acid metabolism > degradation > branched-chain amino acid > valine > 3-hydroxyisobutyrate dehydrogenase (2):
GWHGAORA029113 GWHGAORA057352

Amino acid metabolism > degradation > branched-chain amino acid > valine > methylmalonate-semialdehyde dehydrogenase (3):
GWHGAORA009419 GWHGAORA046960 GWHGAORA009406
